Protein degradation > 26S proteasome > regulatory particle > ATPase subunits > RPT5 regulatory component
Galdieria sulphuraria, MapMan bin assignment (Mercator4 X4, Ensembl Plants 39)

Identifier: 19.2.2.1.5
Parent bin: Protein degradation > 26S proteasome > regulatory particle > ATPase subunits

Genes assigned to this bin (1):
- Gasu_47410 (AAA-type ATPase)
